IMP biosynthesis via de novo pathway in Pseudomonas graminis

Class: Purine metabolism. Proteins placed by automatic annotation (unreviewed entries).

Sub-pathway: IMP from 5-formamido-1-(5-phospho-D-ribosyl)imidazole-4-carboxamide
Step 1 of 1: IMP cyclohydrolase (EC 3.5.4.10); phosphoribosylaminoimidazolecarboxamide formyltransferase (EC 2.1.2.3). Genes: purH (FX982_02105, A0A6M8MVB2)
  IMP + H2O = 5-formamido-1-(5-phospho-D-ribosyl)imidazole-4-carboxamide [RHEA:18445]
  (6R)-10-formyltetrahydrofolate + 5-amino-1-(5-phospho-beta-D-ribosyl)imidazole-4-carboxamide = 5-formamido-1-(5-phospho-D-ribosyl)imidazole-4-carboxamide + (6S)-5,6,7,8-tetrahydrofolate [RHEA:22192]

Sub-pathway: N(1)-(5-phospho-D-ribosyl)glycinamide from 5-phospho-alpha-D-ribose 1-diphosphate
Step 1 of 2: amidophosphoribosyltransferase (EC 2.4.2.14). Genes: purF (FX982_00006, A0A6M8MGG1)
  5-phospho-beta-D-ribosylamine + L-glutamate + diphosphate = 5-phospho-alpha-D-ribose 1-diphosphate + L-glutamine + H2O [RHEA:14905]
Step 2 of 2: phosphoribosylamine--glycine ligase (EC 6.3.4.13). Genes: purD (FX982_02104, A0A6M8MH13)
  5-phospho-beta-D-ribosylamine + glycine + ATP = N(1)-(5-phospho-beta-D-ribosyl)glycinamide + ADP + phosphate + H(+) [RHEA:17453]

Sub-pathway: N(2)-formyl-N(1)-(5-phospho-D-ribosyl)glycinamide from N(1)-(5-phospho-D-ribosyl)glycinamide (10-formyl THF route)
Step 1 of 1: phosphoribosylglycinamide formyltransferase 1 (EC 2.1.2.2). Genes: purN (FX982_00189, A0A6M8MHN4)
  N(1)-(5-phospho-beta-D-ribosyl)glycinamide + (6R)-10-formyltetrahydrofolate = N(2)-formyl-N(1)-(5-phospho-beta-D-ribosyl)glycinamide + (6S)-5,6,7,8-tetrahydrofolate + H(+) [RHEA:15053]

Sub-pathway: N(2)-formyl-N(1)-(5-phospho-D-ribosyl)glycinamide from N(1)-(5-phospho-D-ribosyl)glycinamide (formate route)
Step 1 of 1: phosphoribosylglycinamide formyltransferase 2 (EC 6.3.1.21). Genes: purT (FX982_02488, A0A6M8MI53)
  N(1)-(5-phospho-beta-D-ribosyl)glycinamide + formate + ATP = N(2)-formyl-N(1)-(5-phospho-beta-D-ribosyl)glycinamide + ADP + phosphate + H(+) [RHEA:24829]

Sub-pathway: 5-amino-1-(5-phospho-D-ribosyl)imidazole from N(2)-formyl-N(1)-(5-phospho-D-ribosyl)glycinamide
Step 1 of 2: phosphoribosylformylglycinamidine synthase (EC 6.3.5.3). Genes: purL (FX982_02481, A0A6M8M9R1)
  N(2)-formyl-N(1)-(5-phospho-beta-D-ribosyl)glycinamide + L-glutamine + ATP + H2O = 2-formamido-N(1)-(5-O-phospho-beta-D-ribosyl)acetamidine + L-glutamate + ADP + phosphate + H(+) [RHEA:17129]
Step 2 of 2: phosphoribosylformylglycinamidine cyclo-ligase (EC 6.3.3.1). Genes: purM (FX982_00188, A0A6M8MDN7)
  2-formamido-N(1)-(5-O-phospho-beta-D-ribosyl)acetamidine + ATP = 5-amino-1-(5-phospho-beta-D-ribosyl)imidazole + ADP + phosphate + H(+) [RHEA:23032]

Sub-pathway: 5-amino-1-(5-phospho-D-ribosyl)imidazole-4-carboxylate from 5-amino-1-(5-phospho-D-ribosyl)imidazole (N5-CAIR route)
Step 1 of 2: 5-(carboxyamino)imidazole ribonucleotide synthase (EC 6.3.4.18). Genes: purK (FX982_01573, A0A6M8M707)
  5-amino-1-(5-phospho-beta-D-ribosyl)imidazole + hydrogencarbonate + ATP = 5-carboxyamino-1-(5-phospho-D-ribosyl)imidazole + ADP + phosphate + 2 H(+) [RHEA:19317]
Step 2 of 2: 5-(carboxyamino)imidazole ribonucleotide mutase (EC 5.4.99.18). Genes: purE (FX982_01572, A0A1I0B2Z3)
  5-carboxyamino-1-(5-phospho-D-ribosyl)imidazole + H(+) = 5-amino-1-(5-phospho-D-ribosyl)imidazole-4-carboxylate [RHEA:13193]

Sub-pathway: 5-amino-1-(5-phospho-D-ribosyl)imidazole-4-carboxamide from 5-amino-1-(5-phospho-D-ribosyl)imidazole-4-carboxylate
Step 1 of 2: phosphoribosylaminoimidazolesuccinocarboxamide synthase (EC 6.3.2.6). Genes: purC (FX982_02658, A0A6M8MNS4)
  5-amino-1-(5-phospho-D-ribosyl)imidazole-4-carboxylate + L-aspartate + ATP = (2S)-2-[5-amino-1-(5-phospho-beta-D-ribosyl)imidazole-4-carboxamido]succinate + ADP + phosphate + 2 H(+) [RHEA:22628]
Step 2 of 2: adenylosuccinate lyase (EC 4.3.2.2). Genes: FX982_03024 (A0A6M8MAF1)
  (2S)-2-[5-amino-1-(5-phospho-beta-D-ribosyl)imidazole-4-carboxamido]succinate = 5-amino-1-(5-phospho-beta-D-ribosyl)imidazole-4-carboxamide + fumarate [RHEA:23920]
  N(6)-(1,2-dicarboxyethyl)-AMP = fumarate + AMP [RHEA:16853]

Sub-pathway: formate from 10-formyl-5,6,7,8-tetrahydrofolate
Step 1 of 1: formyltetrahydrofolate deformylase (EC 3.5.1.10). Genes: purU (FX982_00499, A0A6M8M3P9), purU (FX982_01174, A0A6M8MSU9)
  (6R)-10-formyltetrahydrofolate + H2O = (6S)-5,6,7,8-tetrahydrofolate + formate + H(+) [RHEA:19833]
